DTTP biosynthesis in Lacticaseibacillus brantae DSM 23927

Class: Pyrimidine metabolism. Proteins placed by automatic annotation (unreviewed entries).

Member: thymidylate synthase (EC 2.1.1.45). Genes: thyA (FC34_GL000322, A0A0R2B0N6)
  dUMP + (6R)-5,10-methylene-5,6,7,8-tetrahydrofolate = 7,8-dihydrofolate + dTMP [RHEA:12104]
